# Terpenoid backbone biosynthesis - Raineyella fluvialis
KEGG pathway rain00900
Organism: Raineyella fluvialis (Prokaryotes > Bacteria > Actinomycetota > Raineyella)
The steps and any description are KEGG's general ones. This genome's genes are matched to them by orthology.
Class: Metabolism > Metabolism of terpenoids and polyketides

[C5 isoprenoid biosynthesis, non-mevalonate pathway (module M00096, partly present)]
(1) D-Glyceraldehyde 3-phosphate + Pyruvate <=> 1-Deoxy-D-xylulose 5-phosphate. Pyruvate + D-Glyceraldehyde 3-phosphate <=> 1-Deoxy-D-xylulose 5-phosphate + CO2 (R05636, EC 2.2.1.7). Catalysed by 1-deoxy-D-xylulose-5-phosphate synthase: dxs (Rai3103_15190).
(2) 1-Deoxy-D-xylulose 5-phosphate => 2-C-Methyl-D-erythritol 4-phosphate. 2-C-Methyl-D-erythritol 4-phosphate + NADP+ <=> 1-Deoxy-D-xylulose 5-phosphate + NADPH + H+ (R05688, EC 1.1.1.267). Catalysed by 1-deoxy-D-xylulose-5-phosphate reductoisomerase: Rai3103_16425.
(3) 2-C-Methyl-D-erythritol 4-phosphate => 4-(Cytidine 5'-diphospho)-2-C-methyl-D-erythritol. 2-C-Methyl-D-erythritol 4-phosphate + CTP <=> 4-(Cytidine 5'-diphospho)-2-C-methyl-D-erythritol + Diphosphate (R05633, EC 2.7.7.60). Catalysed by 2-C-methyl-D-erythritol 4-phosphate cytidylyltransferase: ispD (Rai3103_10215).
(4) 4-(Cytidine 5'-diphospho)-2-C-methyl-D-erythritol => 2-Phospho-4-(cytidine 5'-diphospho)-2-C-methyl-D-erythritol. Reaction R05634. No gene is listed for this step.
(5) 2-Phospho-4-(cytidine 5'-diphospho)-2-C-methyl-D-erythritol => 2-C-Methyl-D-erythritol 2,4-cyclodiphosphate. 2-Phospho-4-(cytidine 5'-diphospho)-2-C-methyl-D-erythritol <=> 2-C-Methyl-D-erythritol 2,4-cyclodiphosphate + CMP (R05637, EC 4.6.1.12). Catalysed by 2-C-methyl-D-erythritol 2,4-cyclodiphosphate synthase: Rai3103_10220.
(6) 2-C-Methyl-D-erythritol 2,4-cyclodiphosphate => 1-Hydroxy-2-methyl-2-butenyl 4-diphosphate. 2-C-Methyl-D-erythritol 2,4-cyclodiphosphate + 2 Reduced ferredoxin <=> 1-Hydroxy-2-methyl-2-butenyl 4-diphosphate + H2O + 2 Oxidized ferredoxin (R08689, EC 1.17.7.1). Catalysed by (E)-4-hydroxy-3-methylbut-2-enyl-diphosphate synthase: ispG (Rai3103_16415). Alternatively: 1-Hydroxy-2-methyl-2-butenyl 4-diphosphate + H2O + Oxidized flavodoxin <=> 2-C-Methyl-D-erythritol 2,4-cyclodiphosphate + Reduced flavodoxin (R10859, EC 1.17.7.3). Catalysed by (E)-4-hydroxy-3-methylbut-2-enyl-diphosphate synthase: ispG.
(7) 1-Hydroxy-2-methyl-2-butenyl 4-diphosphate => Isopentenyl diphosphate. 1-Hydroxy-2-methyl-2-butenyl 4-diphosphate + 2 Reduced ferredoxin + 2 H+ <=> Isopentenyl diphosphate + 2 Oxidized ferredoxin + H2O (R05884, EC 1.17.7.4). Catalysed by 4-hydroxy-3-methylbut-2-en-1-yl diphosphate reductase: Rai3103_10985.
(8) Isopentenyl diphosphate <=> Dimethylallyl diphosphate. Reaction R01123. No gene is listed for this step.

[C10-C20 isoprenoid biosynthesis, bacteria (module M00364, partly present)]
(1) Dimethylallyl diphosphate + Isopentenyl diphosphate => Geranyl diphosphate. Dimethylallyl diphosphate + Isopentenyl diphosphate <=> Diphosphate + Geranyl diphosphate (R01658, EC 2.5.1.1). Catalysed by geranylgeranyl diphosphate synthase, type I: Rai3103_11660.
(2) Geranyl diphosphate + Isopentenyl diphosphate => trans,trans-Farnesyl diphosphate. Geranyl diphosphate + Isopentenyl diphosphate <=> Diphosphate + trans,trans-Farnesyl diphosphate (R02003, EC 2.5.1.10). Catalysed by geranylgeranyl diphosphate synthase, type I: Rai3103_11660.
(3) trans,trans-Farnesyl diphosphate + Isopentenyl diphosphate => Geranylgeranyl diphosphate. trans,trans-Farnesyl diphosphate + Isopentenyl diphosphate <=> Diphosphate + Geranylgeranyl diphosphate (R02061, EC 2.5.1.29). Catalysed by geranylgeranyl diphosphate synthase, type I: Rai3103_11660.

[Further reactions]
* Acetyl-CoA <=> Acetoacetyl-CoA. 2 Acetyl-CoA <=> CoA + Acetoacetyl-CoA (R00238, EC 2.3.1.9). Catalysed by acetyl-CoA C-acetyltransferase: Rai3103_13865, Rai3103_14085, Rai3103_00795, Rai3103_01375.
* Geranyl diphosphate + Isopentenyl diphosphate => 2-cis,6-trans-Farnesyl diphosphate. Geranyl diphosphate + Isopentenyl diphosphate <=> 2-cis,6-trans-Farnesyl diphosphate + Diphosphate (R08528, EC 2.5.1.68). Catalysed by short-chain Z-isoprenyl diphosphate synthase: Rai3103_10930.
* 1-Hydroxy-2-methyl-2-butenyl 4-diphosphate => Dimethylallyl diphosphate. Dimethylallyl diphosphate + 2 Oxidized ferredoxin + H2O <=> 1-Hydroxy-2-methyl-2-butenyl 4-diphosphate + 2 Reduced ferredoxin + 2 H+ (R08210, EC 1.17.7.4). Catalysed by 4-hydroxy-3-methylbut-2-en-1-yl diphosphate reductase: Rai3103_10985.
